Fatty Acid Metabolism in Leucobacter musarum subsp musarum CBX152
Subsystem of EMBL GEMs Leucobacter musarum subsp musarum CBX152, a genome-scale metabolic model of Leucobacter musarum subsp musarum CBX152. It holds 7 reactions and 1 gene.
The model file names no subsystems; reactions are grouped by the subsystem or pathway that their identifiers have in BiGG, VMH, KEGG or MetaCyc, so a group may be only a fragment of its pathway.

reaction | equation | compartment | EC | gene rule | PMID
FAO11 | ATP + 8 CoA + 6 FAD + 7 H2O + Hexadecenoate (n-C16:1) + 7 NAD+ -> 8 Acetyl-CoA + AMP + 6 FADH2 + 7 H+ + 7 NADH + Diphosphate | cytosol | - | - | -
FAS120: Fatty acid synthase  n C120 | Decanoate (n-C10:0) + 3 H+ + Malonyl-CoA + 2 NADPH -> CO2 + CoA + Dodecanoate (n-C12:0) + H2O + 2 NADP+ | cytosol | 2.3.1.85 | - | -
FAS140: Fatty acid synthase  n C140 | Dodecanoate (n-C12:0) + 3 H+ + Malonyl-CoA + 2 NADPH -> CO2 + CoA + H2O + 2 NADP+ + Tetradecanoate (n-C14:0) | cytosol | 2.3.1.85 | WP_053353123.1 | -
PLIPA1E160 | H2O + Phosphatidylethanolamine (dihexadecanoyl, n-C16:0) -> 2-Acyl-sn-glycero-3-phosphoethanolamine (n-C16:0) + H+ + Hexadecanoate (n-C16:0) | cytosol | 3.1.1.32 | - | -
FAO2: Fatty acid oxidation (n-C16:0) | ATP + 8 CoA + 7 FAD + 7 H2O + Hexadecanoate (n-C16:0) + 7 NAD+ -> 8 Acetyl-CoA + AMP + 7 FADH2 + 7 H+ + 7 NADH + Diphosphate | cytosol | - | - | -
PLIPA1E180 | H2O + Phosphatidylethanolamine (dioctadecanoyl, n-C18:0) -> 2-Acyl-sn-glycero-3-phosphoethanolamine (n-C18:0) + H+ + Octadecanoate (n-C18:0) | cytosol | 3.1.1.32 | - | -
FAO3: Fatty acid oxidation (octadecanoate) | ATP + 9 CoA + 8 FAD + 8 H2O + 8 NAD+ + Octadecanoate (n-C18:0) -> 9 Acetyl-CoA + AMP + 8 FADH2 + 8 H+ + 8 NADH + Diphosphate | cytosol | - | - | -